Organism: Flagellimonas pacifica. Proteins placed by automatic annotation (unreviewed entries).

Sub-pathway: dUMP from dCTP (dUTP route)
Step 2 of 2: dUTP diphosphatase (EC 3.6.1.23). Genes: dut (SAMN06265377_0735, A0A285MD51)
  dUTP + H2O = dUMP + diphosphate + H(+) [RHEA:10248]

Pathway: dUMP biosynthesis (pyrimidine metabolism) in Flagellimonas pacifica.
